# Mismatch repair - Gracilinanus agilis (agile gracile opossum)
KEGG pathway gas03430
Organism: Gracilinanus agilis (agile gracile opossum) (Eukaryotes > Animals > Mammals > Didelphimorphia)
The steps and any description are KEGG's general ones. This genome's genes are matched to them by orthology.
Class: Genetic Information Processing > Replication and repair

DNA mismatch repair (MMR) is a highly conserved biological pathway that plays a key role in maintaining genomic stability. MMR corrects DNA mismatches generated during DNA replication, thereby preventing mutations from becoming permanent in dividing cells. MMR also suppresses homologous recombination and was recently shown to play a role in DNA damage signaling. Defects in MMR are associated with genome-wide instability, predisposition to certain types of cancer including HNPCC, resistance to certain chemotherapeutic agents, and abnormalities in meiosis and sterility in mammalian systems. The Escherichia coli MMR pathway has been extensively studied and is well characterized. In E. coli, the mismatch-activated MutS-MutL-ATP complex licenses MutH to incise the nearest unmethylated GATC sequence. UvrD and an exonuclease generate a gap. This gap is filled by pol III and DNA ligase. The GATC sites are then methylated by Dam. Several human MMR proteins have been identified based on their homology to E. coli MMR proteins. These include human homologs of MutS and MutL. Although E. coli MutS and MutL proteins are homodimers, human MutS and MutL homologs are heterodimers. The role of hemimethylated dGATC sites as a signal for strand discrimination is not conserved from E. coli to human. Human MMR is presumed to be nick-directed in vivo, and is thought to discriminate daughter and template strands using a strand-specific nick.

Genes:
- POLD1 (123255072): DNA polymerase delta catalytic subunit [K02327; EC 2.7.7.7]
- POLD2 (123235029): DNA polymerase delta subunit 2 [K02328]
- SSBP1 (123249028): single-strand DNA-binding protein [K03111]
- POLD3 (123240504): DNA polymerase delta subunit 3 [K03504]
- PCNA (123234893): proliferating cell nuclear antigen [K04802]
- RPA1 (123247444): replication factor A1 [K07466]
- MLH1 (123246738): DNA mismatch repair protein MLH1 [K08734]
- MSH2 (123234704): DNA mismatch repair protein MSH2 [K08735]
- MSH3 (123236559): DNA mismatch repair protein MSH3 [K08736]
- MSH6 (123233330): DNA mismatch repair protein MSH6 [K08737]
- MLH3 (123235859): DNA mismatch repair protein MLH3 [K08739]
- RPA2 (123241034): replication factor A2 [K10739]
- 123241038: replication factor A2 [K10739]
- RPA3 (123249144): replication factor A3 [K10740]
- EXO1 (123246019): exonuclease 1 [K10746; EC 3.1.-.-]
- LIG1 (123256108): DNA ligase 1 [K10747; EC 6.5.1.1, 6.5.1.6, 6.5.1.7]
- RFC1 (123253112): replication factor C subunit 1 [K10754]
- RFC4 (123242845): replication factor C subunit 2/4 [K10755]
- RFC2 (123247502): replication factor C subunit 2/4 [K10755]
- RFC3 (123241265): replication factor C subunit 3/5 [K10756]
- RFC5 (123245053): replication factor C subunit 3/5 [K10756]
- PMS2 (123231190): DNA mismatch repair protein PMS2 [K10858]
